MapMan bin: Multi-process regulation > circadian clock system > time-of-day-dependent expressed repressor (PRR)
Species: Daucus carota
Database: MapMan bin assignment (PLAZA 5.0)
Identifier: 27.1.4
Parent bin: Multi-process regulation > circadian clock system

Genes assigned to this bin (7):
- DCAR_010574
- DCAR_014564
- DCAR_014956
- DCAR_015255
- DCAR_017720
- DCAR_020374
- DCAR_032204
